EMBL GEMs Methylococcus capsulatus str Bath: Purine and Pyrimidine Biosynthesis
Organism: Methylococcus capsulatus str Bath
22 reactions and 21 genes.
The model file names no subsystems; reactions are grouped by the subsystem or pathway that their identifiers have in BiGG, VMH, KEGG or MetaCyc, so a group may be only a fragment of its pathway.

reaction | equation | compartment | EC | gene rule | PMID
ADSS: Adenylosuccinate synthase | L-Aspartate + GTP + IMP → N6-(1,2-Dicarboxyethyl)-AMP + GDP + 2 H+ + Phosphate | cytosol | 6.3.4.4 | WP_010961223.1 | -
ADSL1r: Adenylsuccinate lyase | N6-(1,2-Dicarboxyethyl)-AMP ⇌ AMP + Fumarate | cytosol | 4.3.2.2 | WP_010961037.1 | -
ADSL2r: Adenylosuccinate lyase | (S)-2-[5-Amino-1-(5-phospho-D-ribosyl)imidazole-4-carboxamido]succinate ⇌ 5-Amino-1-(5-Phospho-D-ribosyl)imidazole-4-carboxamide + Fumarate | cytosol | 4.3.2.2 | WP_010961037.1 | -
AICART: Phosphoribosylaminoimidazolecarboxamide formyltransferase | 10-Formyltetrahydrofolate + 5-Amino-1-(5-Phospho-D-ribosyl)imidazole-4-carboxamide ⇌ 5-Formamido-1-(5-phospho-D-ribosyl)imidazole-4-carboxamide + 5,6,7,8-Tetrahydrofolate | cytosol | 2.1.2.3 | WP_010961001.1 | -
IMPC: IMP cyclohydrolase | H2O + IMP ⇌ 5-Formamido-1-(5-phospho-D-ribosyl)imidazole-4-carboxamide | cytosol | 3.5.4.10 | WP_010961001.1 | -
ASPCT: Aspartate carbamoyltransferase | L-Aspartate + Carbamoyl phosphate → N-Carbamoyl-L-aspartate + H+ + Phosphate | cytosol | 2.1.3.2 | WP_010961561.1 | -
DHORTS: Dihydroorotase | (S)-Dihydroorotate + H2O ⇌ N-Carbamoyl-L-aspartate + H+ | cytosol | 3.5.2.3 | WP_010961318.1 or WP_010961560.1 | -
CTPS2: CTP synthase (glutamine) | ATP + L-Glutamine + H2O + UTP → ADP + CTP + L-Glutamate + 2 H+ + Phosphate | cytosol | 6.3.4.2 | WP_010961734.1 | -
DHORD2: Dihydoorotic acid dehydrogenase (quinone8) | (S)-Dihydroorotate + Ubiquinone-8 → Orotate + Ubiquinol-8 | cytosol | - | WP_010960525.1 | -
ORPT: Orotate phosphoribosyltransferase | Orotidine 5'-phosphate + Diphosphate ⇌ Orotate + 5-Phospho-alpha-D-ribose 1-diphosphate | cytosol | 2.4.2.10 | WP_010961946.1 | -
GLUPRT: Glutamine phosphoribosyldiphosphate amidotransferase | L-Glutamine + H2O + 5-Phospho-alpha-D-ribose 1-diphosphate → L-Glutamate + Diphosphate + 5-Phospho-beta-D-ribosylamine | cytosol | 2.4.2.14 | WP_010961712.1 | -
PRAGSr: Phosphoribosylglycinamide synthase | ATP + Glycine + 5-Phospho-beta-D-ribosylamine ⇌ ADP + N1-(5-Phospho-D-ribosyl)glycinamide + H+ + Phosphate | cytosol | 6.3.4.13 | WP_010959722.1 | -
GART: GAR transformylase-T | ATP + Formate + N1-(5-Phospho-D-ribosyl)glycinamide → ADP + N2-Formyl-N1-(5-phospho-D-ribosyl)glycinamide + H+ + Phosphate | cytosol | 2.1.2.- | WP_010961254.1 | -
PRFGS: Phosphoribosylformylglycinamidine synthase | ATP + N2-Formyl-N1-(5-phospho-D-ribosyl)glycinamide + L-Glutamine + H2O → ADP + 2-(Formamido)-N1-(5-phospho-D-ribosyl)acetamidine + L-Glutamate + H+ + Phosphate | cytosol | 6.3.5.3 | WP_010960014.1 | -
PRAIS: Phosphoribosylaminoimidazole synthase | ATP + 2-(Formamido)-N1-(5-phospho-D-ribosyl)acetamidine → ADP + 5-amino-1-(5-phospho-D-ribosyl)imidazole + 2 H+ + Phosphate | cytosol | 6.3.3.1 | WP_010959733.1 | -
DHORD5: Dihydroorotic acid (menaquinone-8) | (S)-Dihydroorotate + Menaquinone 8 → Menaquinol 8 + Orotate | cytosol | - | WP_010960525.1 | -
DHORDi: Dihydoorotic acid dehydrogenase  irreversible | (S)-Dihydroorotate + O2 → Hydrogen peroxide + Orotate | cytosol | 1.3.99.11 | WP_010960525.1 or (WP_010959696.1 and WP_010960096.1) | -
IMPD: IMP dehydrogenase | H2O + IMP + NAD+ → H+ + NADH + Xanthosine 5'-phosphate | cytosol | 1.1.1.205 | WP_010959655.1 or WP_010959928.1 | -
GMPS2: GMP synthase | ATP + L-Glutamine + H2O + Xanthosine 5'-phosphate → AMP + L-Glutamate + GMP + 2 H+ + Diphosphate | cytosol | 6.3.5.2 | WP_010959654.1 | -
GK2: Guanylate kinase  GMPdATP | DATP + GMP ⇌ DADP + GDP | cytosol | 2.7.4.8 | - | -
OMPDC: Orotidine-5'-phosphate decarboxylase | H+ + Orotidine 5'-phosphate → CO2 + UMP | cytosol | 4.1.1.23 | WP_010960389.1 | -
PRASCSi: Phosphoribosylaminoimidazolesuccinocarboxamide synthase | 5-amino-1-(5-phospho-D-ribosyl)imidazole-4-carboxylate + L-Aspartate + ATP → (S)-2-[5-Amino-1-(5-phospho-D-ribosyl)imidazole-4-carboxamido]succinate + ADP + H+ + Phosphate | cytosol | 6.3.2.6 | WP_010959394.1 | -